Integrin signaling - Branchiostoma belcheri (Belcher's lancelet)
KEGG pathway bbel04518
Organism: Branchiostoma belcheri (Belcher's lancelet) (Eukaryotes > Animals > other Chordates > Cephalochordates)
Derived from the reference map by orthology, which does not show that the pathway is active here.

[Interactions and regulation (reference wiring, genes placed by orthology)]
  109465175 [LAMA1_2] group (109465175 [LAMA1_2], 109469630 [LAMA3_5], 109485887 [LAMA3_5], 109484326 [LAMB1], 109469885 [LAMB2]) activates 109469675 [ITGB1]/109478064 [ITGB1].
  109475829 [COL2A] group (109475829 [COL2A], 109464461 [COL4A], 109479045 [COL4A], 109481013 [COL9A]) activates 109469675 [ITGB1]/109478064 [ITGB1].
  109465175 [LAMA1_2] group activates 109469675 [ITGB1]/109478064 [ITGB1].
  109475829 [COL2A] group activates 109469675 [ITGB1]/109478064 [ITGB1].
  109465175 [LAMA1_2] group activates 109469675 [ITGB1]/109478064 [ITGB1].
  109481057 [CHAD] activates 109469675 [ITGB1]/109478064 [ITGB1].
  109476906 [RELN] activates 109469675 [ITGB1]/109478064 [ITGB1].
  109463371 [THBS2S] group (109463371 [THBS2S], 109468189 [THBS2S], 109474168 [THBS2S], 109475252 [THBS2S], 109475273 [THBS2S], 109475738 [THBS2S], 109476155 [THBS2S], 109477096 [THBS2S], 109479687 [THBS2S], 109480413 [THBS2S], 109481033 [THBS2S], 109483219 [THBS2S], 109484912 [THBS2S]) activates 109469675 [ITGB1]/109478064 [ITGB1].
  109465175 [LAMA1_2] group activates the complex of 109469675 [ITGB1]/109478064 [ITGB1] + 109465822 [ITGA6]/109478315 [ITGA6].
  109481439 [TN] activates 109469675 [ITGB1]/109478064 [ITGB1].
  109481439 [TN] activates 109469675 [ITGB1]/109478064 [ITGB1].
  109463371 [THBS2S] group activates the complex of 109469675 [ITGB1]/109478064 [ITGB1] + 109474645 [ITGA5].
  109475829 [COL2A] group activates 109469675 [ITGB1]/109478064 [ITGB1].
  109475829 [COL2A] group activates 109469675 [ITGB1]/109478064 [ITGB1].
  109465175 [LAMA1_2] group activates 109469675 [ITGB1]/109478064 [ITGB1].
  109465175 [LAMA1_2] group activates 109465822 [ITGA6]/109478315 [ITGA6].
  109463371 [THBS2S] group activates the complex of 109469675 [ITGB1]/109478064 [ITGB1] + 109481106 [ITGA4].
  109481057 [CHAD] group (109481057 [CHAD], 109475829 [COL2A], 109464461 [COL4A], 109479045 [COL4A], 109481013 [COL9A], 109463371 [THBS2S], 109468189 [THBS2S], 109474168 [THBS2S], 109475252 [THBS2S], 109475273 [THBS2S], 109475738 [THBS2S], 109476155 [THBS2S], 109477096 [THBS2S], 109479687 [THBS2S], 109480413 [THBS2S], 109481033 [THBS2S], 109483219 [THBS2S], 109484912 [THBS2S], 109465175 [LAMA1_2], 109481439 [TN], 109469630 [LAMA3_5], 109485887 [LAMA3_5], 109484326 [LAMB1], 109469885 [LAMB2], 109476906 [RELN]) activates the complex of 109469675 [ITGB1]/109478064 [ITGB1] + 109465822 [ITGA6] group (109465822 [ITGA6], 109478315 [ITGA6], 109481106 [ITGA4], 109474645 [ITGA5]).
  The complex of 109469675 [ITGB1]/109478064 [ITGB1] + 109465822 [ITGA6] group activates 109477814 [FLNA], 109467495 [TLN], 109487969 [ACTN1_4], 109472174 [FERMT2], the complex of 109486940 [PARV] + 109477568 [ILK] and 109480936 [PTK2].
  109467495 [TLN] activates 109478324 [ACTB_G1] group (109478324 [ACTB_G1], 109480053 [ACTB_G1], 109483419 [ACTB_G1], 109487947 [ACTB_G1]).
  109477814 [FLNA] activates 109478324 [ACTB_G1] group.
  The complex of 109486940 [PARV] + 109477568 [ILK] activates 109478324 [ACTB_G1] group.
  109487969 [ACTN1_4] activates 109478324 [ACTB_G1] group.
  109480936 [PTK2] activates 109475961 [PIK3R1_2_3]/109479966 [PIK3CA_B_D]/109480004 [PIK3CA_B_D].
  109475961 [PIK3R1_2_3]/109479966 [PIK3CA_B_D]/109480004 [PIK3CA_B_D] indirectly activates 109465749 [AKT].
  109465749 [AKT] activates 109479983 [MTOR] by phosphorylation.
  109477568 [ILK] inhibits 109470282 [GSK3B] by phosphorylation.
  109477568 [ILK] activates 109465749 [AKT] by phosphorylation.
  109470282 [GSK3B] inhibits 109462193 [CTNNB1] by phosphorylation.
  109462193 [CTNNB1] indirectly activates 109473542 [CCND2].
  109462349 [RAC1]/109481565 [RAC1] indirectly activates 109478324 [ACTB_G1] group.
  109472700 [CDC42]/109476405 [CDC42] indirectly activates 109478324 [ACTB_G1] group.
  109468725 [HGF]/109470751 [PDGFA] activates 109465242 [EGFR] group (109465242 [EGFR], 109466500 [FLT1], 109473409 [MET], 109475017 [MET], 109480177 [MET], 109485312 [MET]).

[Genes]
  109479966: LOW QUALITY PROTEIN: phosphatidylinositol 4,5-bisphosphate 3-kinase catalytic subunit alpha isoform-like [K00922; EC 2.7.1.153]
  109480004: phosphatidylinositol 4,5-bisphosphate 3-kinase catalytic subunit delta isoform-like [K00922; EC 2.7.1.153]
  109462193: catenin beta 1 [K02105]
  109475961: LOW QUALITY PROTEIN: phosphatidylinositol 3-kinase regulatory subunit alpha-like [K02649]
  109470282: glycogen synthase kinase-3 beta-like isoform X1 [K03083; EC 2.7.11.26]
  109470751: platelet-derived growth factor subunit A [K04359]
  109465242: epidermal growth factor receptor-like isoform X1 [K04361; EC 2.7.10.1]
  109462349: rho-related protein rac1A-like isoform X1 [K04392]
  109481565: ras-related C3 botulinum toxin substrate 1 isoform X1 [K04392]
  109472700: cell division control protein 42 homolog [K04393]
  109476405: cdc42 homolog [K04393]
  109477814: filamin-A-like isoform X1 [K04437]
  109465749: RAC-gamma serine\/threonine-protein kinase-like [K04456; EC 2.7.11.1]
  109463371: neurogenic locus notch homolog protein 1-like [K04659]
  109468189: uncharacterized protein LOC109468189 [K04659]
  109474168: cartilage oligomeric matrix protein-like [K04659]
  109475252: cartilage oligomeric matrix protein-like [K04659]
  109475273: cartilage oligomeric matrix protein-like [K04659]
  109475738: cartilage oligomeric matrix protein-like [K04659]
  109476155: cartilage oligomeric matrix protein-like [K04659]
  109477096: cartilage oligomeric matrix protein-like [K04659]
  109479687: uncharacterized protein LOC109479687 [K04659]
  109480413: cartilage oligomeric matrix protein-like [K04659]
  109481033: cartilage oligomeric matrix protein-like [K04659]
  109483219: LOW QUALITY PROTEIN: thrombospondin-3-like [K04659]
  109484912: thrombospondin-2-like [K04659]
  109466500: vascular endothelial growth factor receptor 1-like [K05096; EC 2.7.10.1]
  109473409: uncharacterized protein LOC109473409 isoform X1 [K05099; EC 2.7.10.1]
  109475017: dual specificity protein kinase shkD-like [K05099; EC 2.7.10.1]
  109480177: plexin-A1-like [K05099; EC 2.7.10.1]
  109485312: uncharacterized protein LOC109485312 [K05099; EC 2.7.10.1]
  109468725: hepatocyte growth factor [K05460]
  109484326: laminin, beta 1 [K05636]
  109465175: laminin, alpha 1/2 [K05637]
  109478324: actin, muscle-like [K05692]
  109480053: actin-2-like [K05692]
  109483419: actin, cytoplasmic [K05692]
  109487947: actin-2-like [K05692]
  109487969: alpha-actinin, sarcomeric-like isoform X1 [K05699]
  109469675: integrin beta-1-A-like [K05719]
  109478064: integrin beta-1-like [K05719]
  109480936: focal adhesion kinase 1-like isoform X1 [K05725; EC 2.7.10.2]
  109464461: collagen alpha-2(IV) chain-like isoform X1 [K06237]
  109479045: collagen alpha-4(IV) chain-like isoform X1 [K06237]
  109469630: uncharacterized protein LOC109469630 [K06240]
  109485887: LOW QUALITY PROTEIN: laminin subunit alpha-5-like [K06240]
  109469885: laminin, beta 2 [K06243]
  109481057: chondroadherin [K06248]
  109476906: reelin [K06249; EC 3.4.21.-]
  109481439: uncharacterized protein LOC109481439 [K06252]
  109467495: talin [K06271]
  109477568: integrin-linked protein kinase-like isoform X1 [K06272; EC 2.7.11.1]
  109486940: parvin [K06275]
  109481106: integrin alpha 4 [K06483]
  109474645: integrin alpha 5 [K06484]
  109465822: integrin alpha-7-like [K06485]
  109478315: integrin alpha-6-like isoform X1 [K06485]
  109479983: serine\/threonine-protein kinase mTOR-like [K07203; EC 2.7.11.1]
  109481013: collagen type IX alpha [K08131]
  109473542: G1/S-specific cyclin-D2-like [K10151]
  109472174: kindlin 2 [K17083]
  109475829: collagen type II alpha [K19719]
